Organism: Zea mays CML69
Source: MaizeGDB_E2P2_CML69 E2P2 pathway table (computationally predicted pathway/genome database)

Reactions in order:
1. L-arginine + H+ => agmatine + CO2 (EC 4.1.1.19; location: periplasm (sensu Gram-negative Bacteria), cytosol)
   enzyme: arginine decarboxylase, encoded by Zm00020ab029020, Zm00020ab065100, Zm00020ab187550, Zm00020ab362590, Zm00020ab384170, Zm00020ab400470, Zm00020ab405670
2. agmatine + H2O => putrescine + urea (EC 3.5.3.11)
   no enzyme is linked to this step in the database

Genes (7): Zm00020ab029020, Zm00020ab065100, Zm00020ab187550, Zm00020ab362590, Zm00020ab384170, Zm00020ab400470, Zm00020ab405670

This is the pathway putrescine biosynthesis I

Identifier: PWY-40
Pathway class: Putrescine Biosynthesis
Linked pathways: putrescine -> spermidine biosynthesis I
Evidence in the reference record: experimental

Summary (from the reference record of this pathway):
Putrescine can be produced by sequential activities of two enzymes, arginine decarboxylase and agmatinase. Until recently there was no evidence for the presence of this route in plants. There was no characterized agmatinase from plant genomes. Plant arginase, however, are phylogenetically more related to bacterial agmatinase. The Arabidopsis genome has two copies of arginase, ARGAH1 and ARGAH2. Co-transformation of ARGAH1 or ARGAH2 with the Arabidopsis arginine decarboxylase ACD2 was able to complement a yeast putrescine mutant. Further more, agmatinase activity at low substrate concentration was detected in ARGAH2 in an in vitro enzyme assay. Both ARGAH2 and ACD2 were shown to locate in the chloroplast. The two genes were co-expressed under stress conditions such as drought, oxidative stress, wounding, and methyl jasmonate treatments. All together the evidence suggests the presence of this putrescine biosynthesis route in Arabidopsis chloroplasts[PMID 28716421].
